EMBL GEMs Kribbia dieselivorans NBRC 106261: Membrane Lipid Metabolism
Organism: Kribbia dieselivorans NBRC 106261
50 reactions and 31 genes.
The model file names no subsystems; reactions are grouped by the subsystem or pathway that their identifiers have in BiGG, VMH, KEGG or MetaCyc, so a group may be only a fragment of its pathway.

reaction | equation | compartment | EC | gene rule | PMID
Acyl-CoA dehydrogenase (butanoyl-CoA) | Butanoyl-CoA + FAD <=> Crotonoyl-CoA + FADH2 | cytosol | 1.3.99.3 | WP_068396037.1 or WP_068396212.1 or WP_068396215.1 or WP_068396618.1 or WP_068399679.1 or WP_068400942.1 or WP_068402266.1 | -
3-hydroxyacyl-CoA dehydratase (3-hydroxybutanoyl-CoA) | (S)-3-Hydroxybutanoyl-CoA <=> Crotonoyl-CoA + H2O | cytosol | 4.2.1.55 | WP_068395977.1 or WP_068397307.1 or WP_068399804.1 or WP_068402238.1 or WP_068402572.1 or WP_068402648.1 or WP_083541859.1 or WP_083542382.1 | -
Acyl-CoA dehydrogenase (hexanoyl-CoA) | FAD + Hexanoyl-CoA (n-C6:0CoA) <=> FADH2 + Trans-Hex-2-enoyl-CoA | cytosol | 1.3.99.3 | WP_068396037.1 or WP_068396212.1 or WP_068396215.1 or WP_068396618.1 or WP_068399679.1 or WP_068400942.1 or WP_068402266.1 | -
3-hydroxyacyl-CoA dehydratase (3-hydroxyhexanoyl-CoA) | (S)-3-Hydroxyhexanoyl-CoA <=> H2O + Trans-Hex-2-enoyl-CoA | cytosol | 4.2.1.74 | WP_068395977.1 or WP_068396013.1 or WP_068399804.1 or WP_068402238.1 or WP_068402572.1 or WP_068402648.1 or WP_083541859.1 or WP_083542382.1 | -
Acyl-CoA dehydrogenase (octanoyl-CoA) | FAD + Octanoyl-CoA (n-C8:0CoA) <=> FADH2 + Trans-Oct-2-enoyl-CoA | cytosol | 1.3.99.3 | WP_068396037.1 or WP_068396212.1 or WP_068396215.1 or WP_068399679.1 or WP_068400942.1 or WP_068402266.1 | -
3-hydroxyacyl-CoA dehydratase (3-hydroxyoctanoyl-CoA) | (S)-3-Hydroxyoctanoyl-CoA <=> H2O + Trans-Oct-2-enoyl-CoA | cytosol | 4.2.1.74 | WP_068395977.1 or WP_068396013.1 or WP_068399804.1 or WP_068402238.1 or WP_068402572.1 or WP_068402648.1 or WP_083541859.1 or WP_083542382.1 | -
Acyl-CoA dehydrogenase (dodecanoyl-CoA) | Dodecanoyl-CoA (n-C12:0CoA) + FAD => Trans-Dodec-2-enoyl-CoA + FADH2 | cytosol | 1.3.99.3 | WP_068396037.1 or WP_068396212.1 or WP_068396215.1 or WP_068399679.1 or WP_068400942.1 or WP_068402266.1 | -
3-hydroxyacyl-CoA dehydratase (3-hydroxydodecanoyl-CoA) | (S)-3-Hydroxydodecanoyl-CoA <=> Trans-Dodec-2-enoyl-CoA + H2O | cytosol | 4.2.1.74 | WP_068395977.1 or WP_068399804.1 or WP_068402238.1 or WP_068402572.1 or WP_068402648.1 or WP_083541859.1 or WP_083542382.1 | -
Acyl-CoA dehydrogenase (tetradecanoyl-CoA) | FAD + Tetradecanoyl-CoA (n-C14:0CoA) <=> FADH2 + Trans-Tetradec-2-enoyl-CoA | cytosol | 1.3.99.3 | WP_068396037.1 or WP_068396212.1 or WP_068396215.1 or WP_068399679.1 or WP_068400942.1 or WP_068402266.1 | -
3-cis-2-trans-enoyl-CoA isomerase | Tetradecenoyl-CoA (n-C14:1CoA) <=> Trans-Tetradec-2-enoyl-CoA | cytosol | 5.3.3.8 | WP_068395977.1 or WP_068399804.1 or WP_068402238.1 or WP_068402572.1 or WP_083541859.1 or WP_083542382.1 | -
3-hydroxyacyl-CoA dehydratase (3-hydroxytetradecanoyl-CoA) | (S)-3-Hydroxytetradecanoyl-CoA <=> H2O + Trans-Tetradec-2-enoyl-CoA | cytosol | 4.2.1.74 | WP_068395977.1 or WP_068396013.1 or WP_068399804.1 or WP_068402238.1 or WP_068402572.1 or WP_068402648.1 or WP_083541859.1 or WP_083542382.1 | -
Acyl-CoA dehydrogenase (octadecanoyl-CoA) | FAD + Stearoyl-CoA (n-C18:0CoA) <=> FADH2 + Trans-Octadec-2-enoyl-CoA | cytosol | - | WP_068396037.1 or WP_068396212.1 or WP_068396215.1 or WP_068399679.1 or WP_068400942.1 or WP_068402266.1 | -
3-cis-2-trans-enoyl-CoA isomerase | Octadecenoyl-CoA (n-C18:1CoA) <=> Trans-Octadec-2-enoyl-CoA | cytosol | 5.3.3.8 | WP_068395977.1 or WP_068399804.1 or WP_068402238.1 or WP_068402572.1 or WP_083541859.1 or WP_083542382.1 | -
3-hydroxyacyl-CoA dehydratase (3-hydroxyoctadecanoyl-CoA) | (S)-3-Hydroxyoctadecanoyl-CoA <=> H2O + Trans-Octadec-2-enoyl-CoA | cytosol | 4.2.1.134 | WP_068395977.1 or WP_068399804.1 or WP_068402238.1 or WP_068402572.1 or WP_068402648.1 or WP_083541859.1 or WP_083542382.1 | -
3-cis-2-trans-enoyl-CoA isomerase | Hexadecenoyl-CoA (n-C16:1CoA) <=> Trans-Hexadec-2-enoyl-CoA | cytosol | 5.3.3.8 | WP_068395977.1 or WP_068399804.1 or WP_068402238.1 or WP_068402572.1 or WP_083541859.1 or WP_083542382.1 | -
Acyl-CoA dehydrogenase (hexadecanoyl-CoA) | FAD + Palmitoyl-CoA (n-C16:0CoA) <=> FADH2 + Trans-Hexadec-2-enoyl-CoA | cytosol | 1.3.99.3 | WP_068396037.1 or WP_068396212.1 or WP_068396215.1 or WP_068399679.1 or WP_068400942.1 or WP_068402266.1 | -
3-hydroxyacyl-CoA dehydratase (3-hydroxyhexadecanoyl-CoA) | (S)-3-Hydroxyhexadecanoyl-CoA <=> H2O + Trans-Hexadec-2-enoyl-CoA | cytosol | 4.2.1.74 | WP_068395977.1 or WP_068396013.1 or WP_068399804.1 or WP_068402238.1 or WP_068402572.1 or WP_068402648.1 or WP_083541859.1 or WP_083542382.1 | -
Acetyl-CoA C-acetyltransferase | 2 Acetyl-CoA <=> Acetoacetyl-CoA + CoA | cytosol | 2.3.1.9 | WP_068395909.1 or WP_068396004.1 or WP_068397243.1 or WP_068398775.1 or WP_068399752.1 or WP_068400972.1 or WP_068401672.1 or WP_068402045.1 or WP_083542483.1 | -
3-hydroxyacyl-CoA dehydrogenase (acetoacetyl-CoA) | Acetoacetyl-CoA + H+ + NADH <=> (S)-3-Hydroxybutanoyl-CoA + NAD+ | cytosol | 1.1.1.35 | WP_068402648.1 | -
3-hydroxyacyl-CoA dehydrogenase (acetoacetyl-CoA) | (S)-3-Hydroxybutanoyl-CoA + NAD+ => Acetoacetyl-CoA + H+ + NADH | cytosol | 1.1.1.35 | WP_068398852.1 or WP_068402648.1 | -
3-ketoacyl-CoA thiolase | Acetoacetyl-CoA + CoA => 2 Acetyl-CoA | cytosol | 2.3.1.9 | WP_068396004.1 or WP_068398775.1 | -
Acetyl-CoA C-acyltransferase (butanoyl-CoA) (r) | Acetyl-CoA + Butanoyl-CoA <=> 3-Oxohexanoyl-CoA + CoA | cytosol | 2.3.1.9 | WP_068395909.1 or WP_068396004.1 or WP_068398775.1 or WP_068401672.1 | -
3-hydroxyacyl-CoA dehydrogenase (3-oxohexanoyl-CoA) | 3-Oxohexanoyl-CoA + H+ + NADH <=> (S)-3-Hydroxyhexanoyl-CoA + NAD+ | cytosol | 1.1.1.35 | WP_068402648.1 | -
3-hydroxyacyl-CoA dehydrogenase (3-oxohexanoyl-CoA) | (S)-3-Hydroxyhexanoyl-CoA + NAD+ => 3-Oxohexanoyl-CoA + H+ + NADH | cytosol | 1.1.1.35 | WP_068398852.1 or WP_068402648.1 | -
Acetyl-CoA C-acyltransferase (hexanoyl-CoA) (r) | Acetyl-CoA + Hexanoyl-CoA (n-C6:0CoA) <=> 3-Oxooctanoyl-CoA + CoA | cytosol | 2.3.1.9 | WP_068395909.1 or WP_068396004.1 or WP_068398775.1 or WP_068401672.1 | -
3-hydroxyacyl-CoA dehydrogenase (3-oxooctanoyl-CoA) | 3-Oxooctanoyl-CoA + H+ + NADH <=> (S)-3-Hydroxyoctanoyl-CoA + NAD+ | cytosol | 1.1.1.35 | WP_068402648.1 | -
3-hydroxyacyl-CoA dehydrogenase (3-oxooctanoyl-CoA) | (S)-3-Hydroxyoctanoyl-CoA + NAD+ => 3-Oxooctanoyl-CoA + H+ + NADH | cytosol | 1.1.1.35 | WP_068398852.1 or WP_068402648.1 | -
Acetyl-CoA C-acyltransferase (octanoyl-CoA) (r) | Acetyl-CoA + Octanoyl-CoA (n-C8:0CoA) <=> 3-Oxodecanoyl-CoA + CoA | cytosol | 2.3.1.9 | WP_068395909.1 or WP_068396004.1 or WP_068398775.1 or WP_068401672.1 | -
3-hydroxyacyl-CoA dehydrogenase (3-oxodecanoyl-CoA) | 3-Oxodecanoyl-CoA + H+ + NADH <=> (S)-3-Hydroxydecanoyl-CoA + NAD+ | cytosol | 1.1.1.35 | WP_068402648.1 | -
3-hydroxyacyl-CoA dehydratase (3-hydroxydecanoyl-CoA) | (S)-3-Hydroxydecanoyl-CoA <=> Trans-Dec-2-enoyl-CoA + H2O | cytosol | 4.2.1.74 | WP_068395977.1 or WP_068396013.1 or WP_068399804.1 or WP_068402238.1 or WP_068402572.1 or WP_068402648.1 or WP_083541859.1 or WP_083542382.1 | -
Acyl-CoA dehydrogenase (decanoyl-CoA) | Decanoyl-CoA (n-C10:0CoA) + FAD <=> Trans-Dec-2-enoyl-CoA + FADH2 | cytosol | 1.3.99.3 | WP_068396037.1 or WP_068396212.1 or WP_068396215.1 or WP_068399679.1 or WP_068400942.1 or WP_068402266.1 | -
3-hydroxyacyl-CoA dehydrogenase (3-oxodecanoyl-CoA) | (S)-3-Hydroxydecanoyl-CoA + NAD+ => 3-Oxodecanoyl-CoA + H+ + NADH | cytosol | 1.1.1.35 | WP_068398852.1 or WP_068402648.1 | -
Acetyl-CoA C-acyltransferase (dodecanoyl-CoA) (r) | Acetyl-CoA + Dodecanoyl-CoA (n-C12:0CoA) <=> 3-Oxotetradecanoyl-CoA + CoA | cytosol | 2.3.1.9 | WP_068395909.1 or WP_068396004.1 or WP_068398775.1 or WP_068401672.1 | -
3-hydroxyacyl-CoA dehydrogenase (3-oxotetradecanoyl-CoA) | 3-Oxotetradecanoyl-CoA + H+ + NADH <=> (S)-3-Hydroxytetradecanoyl-CoA + NAD+ | cytosol | 1.1.1.35 | WP_068402648.1 | -
3-hydroxyacyl-CoA dehydrogenase (3-oxotetradecanoyl-CoA) | (S)-3-Hydroxytetradecanoyl-CoA + NAD+ => 3-Oxotetradecanoyl-CoA + H+ + NADH | cytosol | 1.1.1.35 | WP_068398852.1 or WP_068402648.1 | -
Acetyl-CoA C-acyltransferase (tetradecanoyl-CoA) (r) | Acetyl-CoA + Tetradecanoyl-CoA (n-C14:0CoA) <=> 3-Oxohexadecanoyl-CoA + CoA | cytosol | 2.3.1.9 | WP_068395909.1 or WP_068396004.1 or WP_068398775.1 or WP_068401672.1 | -
3-hydroxyacyl-CoA dehydrogenase (3-oxohexadecanoyl-CoA) | 3-Oxohexadecanoyl-CoA + H+ + NADH <=> (S)-3-Hydroxyhexadecanoyl-CoA + NAD+ | cytosol | 1.1.1.35 | WP_068402648.1 | -
3-hydroxyacyl-CoA dehydrogenase (3-oxohexadecanoyl-CoA) | (S)-3-Hydroxyhexadecanoyl-CoA + NAD+ => 3-Oxohexadecanoyl-CoA + H+ + NADH | cytosol | 1.1.1.35 | WP_068398852.1 or WP_068402648.1 | -
Acetyl-CoA acyltransferase (hexadecanoyl-CoA), (r) | 3-Oxooctadecanoyl-CoA + CoA <=> Acetyl-CoA + Palmitoyl-CoA (n-C16:0CoA) | cytosol | - | WP_068395909.1 or WP_068396004.1 or WP_068398775.1 or WP_068401672.1 | -
Acetyl-CoA carboxylase | Acetyl-CoA + ATP + Bicarbonate => ADP + H+ + Malonyl-CoA + Phosphate | cytosol | 6.4.1.2 | WP_068401217.1 and WP_068402912.1 | -
Malonyl-CoA-ACP transacylase | Acyl carrier protein + Malonyl-CoA <=> CoA + Malonyl-[acyl-carrier protein] | cytosol | 2.3.1.86 | WP_068396462.1 | -
Beta-ketoacyl-ACP synthase | Acetyl-ACP + H+ + Malonyl-[acyl-carrier protein] => Acyl carrier protein + Acetoacetyl-ACP + CO2 | cytosol | 2.3.1.86 | WP_068396453.1 or WP_068401579.1 | -
Acetyl-CoA ACP transacylase | Acyl carrier protein + Acetyl-CoA <=> Acetyl-ACP + CoA | cytosol | 2.3.1.86 | WP_068401579.1 | -
Beta-ketoacyl-ACP synthase (2) | Acetyl-CoA + H+ + Malonyl-[acyl-carrier protein] => Acetoacetyl-ACP + CO2 + CoA | cytosol | 2.3.1.180 | WP_068401579.1 | -
Malonyl-ACP decarboxylase | H+ + Malonyl-[acyl-carrier protein] => Acetyl-ACP + CO2 | cytosol | 4.1.1.87 | WP_068401579.1 | -
Acetyl-CoA C-acyltransferase (decanoyl-CoA) (r) | 3-Oxododecanoyl-CoA + CoA => Acetyl-CoA + Decanoyl-CoA (n-C10:0CoA) | cytosol | 2.3.1.9 | WP_068395909.1 or WP_068396004.1 or WP_068398775.1 or WP_068401672.1 | -
3-hydroxyacyl-CoA dehydrogenase (3-oxododecanoyl-CoA) | 3-Oxododecanoyl-CoA + H+ + NADH <=> (S)-3-Hydroxydodecanoyl-CoA + NAD+ | cytosol | 1.1.1.35 | WP_068402648.1 | -
3-hydroxyacyl-CoA dehydrogenase (3-oxododecanoyl-CoA) | (S)-3-Hydroxydodecanoyl-CoA + NAD+ => 3-Oxododecanoyl-CoA + H+ + NADH | cytosol | 1.1.1.35 | WP_068398852.1 or WP_068402648.1 | -
3-hydroxyacyl-CoA dehydrogenase (3-oxooctadecanoyl-CoA), peroxisomal | 3-Oxooctadecanoyl-CoA + H+ + NADH <=> (S)-3-Hydroxyoctadecanoyl-CoA + NAD+ | cytosol | 1.1.1.35 | WP_068402648.1 | -
3-hydroxyacyl-CoA dehydrogenase (3-oxooctadecanoyl-CoA) | (S)-3-Hydroxyoctadecanoyl-CoA + NAD+ => 3-Oxooctadecanoyl-CoA + H+ + NADH | cytosol | 1.1.1.35 | WP_068402648.1 | -

Genes: WP_068395909.1, WP_068396004.1, WP_068397243.1, WP_068398775.1, WP_068399752.1, WP_068400972.1, WP_068401672.1, WP_068402045.1, WP_083542483.1, WP_068401217.1, WP_068402912.1, WP_068396037.1, WP_068396212.1, WP_068396215.1, WP_068396618.1, WP_068399679.1, WP_068400942.1, WP_068402266.1, WP_068401579.1, WP_068395977.1, WP_068399804.1, WP_068402238.1, WP_068402572.1, WP_083541859.1, WP_083542382.1, WP_068397307.1, WP_068402648.1, WP_068396013.1, WP_068398852.1, WP_068396453.1, WP_068396462.1